# RNA degradation - Caulifigura coniformis
KEGG pathway ccos03018
Organism: Caulifigura coniformis (Prokaryotes > Bacteria > Planctomycetota > Caulifigura)
Genes are placed on KEGG's reference pathway by orthology. The organism may not use every step.
Only part of this genome's gene assignments is listed here.
Class: Genetic Information Processing > Folding, sorting and degradation

The correct processing, quality control and turnover of cellular RNA molecules are critical to many aspects in the expression of genetic information. In eukaryotes, two major pathways of mRNA decay exist and both pathways are initiated by poly(A) shortening of the mRNA. In the 5' to 3' pathway, this is followed by decapping which then permits the 5' to 3' exonucleolytic degradation of transcripts. In the 3' to 5' pathway, the exosome, a large multisubunit complex, plays a key role. The exosome exists in archaeal cells, too. In bacteria, endoribonuclease E, a key enzyme involved in RNA decay and processing, organizes a protein complex called degradosome. RNase E or R interacts with the phosphate-dependent exoribonuclease polynucleotide phosphorylase, DEAD-box helicases, and additional factors in the RNA-degrading complex.

## Genes
* ppk (Pan44_40310): polyphosphate kinase [K00937; EC 2.7.4.1]
* pnp (Pan44_29860): polyribonucleotide nucleotidyltransferase [K00962; EC 2.7.7.8]
* eno (Pan44_54950): Enolase [K01689; EC 4.2.1.11]
* Pan44_33250: hypothetical protein [K03628]
* recQ (Pan44_46870): ATP-dependent DNA helicase RecQ [K03654; EC 5.6.2.4]
* dnaK_2 (Pan44_27460): Chaperone protein DnaK [K04043]
* dnaK_3 (Pan44_43510): Chaperone protein DnaK [K04043]
* groL5 (Pan44_16900): 60 kDa chaperonin 5 [K04077; EC 5.6.1.7]
* groL_1 (Pan44_16920): 60 kDa chaperonin [K04077; EC 5.6.1.7]
* groL_2 (Pan44_21360): 60 kDa chaperonin [K04077; EC 5.6.1.7]
* cshA (Pan44_45080): ATP-dependent RNA helicase DeaD [K05592; EC 5.6.2.7]
* rne (Pan44_45750): ribonuclease E [K08300; EC 3.1.26.12]
* rhlE (Pan44_29400): ATP-dependent RNA helicase RhlE [K11927; EC 5.6.2.7]
* rnr (Pan44_55710): ribonuclease R [K12573; EC 3.1.13.1]
* rny (Pan44_55840): ribonucrease Y [K18682; EC 3.1.-.-]
